Proline biosynthesis in Fructilactobacillus sanfranciscensis LS451

Genome GCF_009496975.1 (Bacilli); 1 of 4 orthologous groups present.

- ProC, Pyrroline-5-carboxylate reductase (COG0345; EC 1.5.1.2): LS451_RS00395 (WP_056958373.1, 258 aa)
  (1) L-proline + NAD(+) = (S)-1-pyrroline-5-carboxylate + NADH + 2 H(+). (2) L-proline + NADP(+) = (S)-1-pyrroline-5-carboxylate + NADPH + 2 H(+)
Not found in this genome: ProB (COG0263), ProA (COG0014), OCDMu (COG2423)
